A pathway in Mus musculus.

How the pathway is wired (the order is not curated; it follows the arrows of the diagram):
1. Ca²⁺ [ER] -> Ca²⁺ [endothelial cell] (catalysed by Itpr1 [ER])
2. Tjp1:Lpp:Actn1 complex -> Vcl:Lpp:Actn1 complex
3. Creb1 [endothelial cell] -> Creb1 {P} [endothelial cell] (catalysed by (Mapk1 {P}, Mapk3 {P}))
4. Creb1 {P} [endothelial cell] -> Creb1 {P} [nucleus]
5. Creb1 {P} [nucleus] drives transcription or translation of Jun {P} [nucleus]
6. Jun {P} [nucleus] drives transcription or translation of Lpp [nucleus]
7. Lpp [nucleus] -> Lpp [endothelial cell]
8. Ca²⁺ [endothelial cell] -> Mylk {P} [endothelial cell]
9. Mylk {P} [endothelial cell] -> Myl2 {P} [endothelial cell]
10. (Mapk1, Mapk3) -> (Mapk1 {P}, Mapk3 {P}) (catalysed by Plcg1 {P} [endothelial cell])
11. (Mapk1 {P}, Mapk3 {P}) -> Mylk {P} [endothelial cell]
12. Plcg1 [endothelial cell] -> Plcg1 {P} [endothelial cell] (catalysed by Prkcq {P} [endothelial cell])
13. Ptk2 [endothelial cell] -> Ptk2 {P} [endothelial cell] (catalysed by Itgav:Itgb3 complex)
14. Prkcq [endothelial cell] -> Prkcq {P} [endothelial cell] (catalysed by Ptk2 {P} [endothelial cell])
15. Ca²⁺ -> Ca²⁺ [endothelial cell] (catalysed by Calcium channel)
16. Mfap5 binds Itgav:Itgb3 complex

Also drawn, without a connecting line: Pxn [endothelial cell]

Members (18): Itpr1, Tjp1, Itgav, Myl2, Ptk2, Mapk1, Jun, Mylk, Mfap5, Vcl, Itgb3, Lpp, Actn1, Creb1, Mapk3, Pxn, Plcg1, Prkcq

Compounds: Ca²⁺

Pathway name: MFAP5 effect on permeability and motility of endothelial cells via cytoskeleton rearrangement
Mus musculus pathway, WikiPathways WP4560
This pathway was inferred from Homo sapiens pathway WP4560.gpml (WP4560_r140099) with a 97.0% conversion rate.
Classified as: cancer pathway; endothelial cell; neoplastic cell; fibroblast; ovarian cancer

Proposed signaling pathways by which MFAP5 induces LPP expression and increases the permeability and motility of endothelial cells via cytoskeleton rearrangement.
The activation of the MFAP5-mediated signaling cascade in endothelial cells up-regulates LPP expression and subsequently promotes the motility of endothelial cells and the permeability of the endothelial cell monolayer. 

Adapted from supplemental figure 11 from Leung et al.

Diagram labels: Nucleus; Endothelial cell; Cancer-associated fibroblast; Ovarian cancer cell
References:
- Leung CS et al. (2018) Cancer-associated fibroblasts regulate endothelial adhesion protein LPP to promote ovarian cancer chemoresistance. J Clin Invest. PMID 29251630